Glycolysis in Starkeya nomas

Class: Carbohydrate degradation. Proteins placed by automatic annotation (unreviewed entries).

Sub-pathway: D-glyceraldehyde 3-phosphate and glycerone phosphate from D-glucose
Step 2 of 4: glucose-6-phosphate isomerase (EC 5.3.1.9). Genes: pgi (STARVERO_01698, A0A5S9NTG8)
  alpha-D-glucose 6-phosphate = beta-D-fructose 6-phosphate [RHEA:11816]
Step 4 of 4: fructose-bisphosphate aldolase (EC 4.1.2.13). Genes: fda (STARVERO_00399, A0A5S9NAJ4), STARVERO_03094 (A0A5S9PJ89)
  beta-D-fructose 1,6-bisphosphate = D-glyceraldehyde 3-phosphate + dihydroxyacetone phosphate [RHEA:14729]

Sub-pathway: D-glyceraldehyde 3-phosphate from glycerone phosphate
Step 1 of 1: triose-phosphate isomerase (EC 5.3.1.1). Genes: tpiA (STARVERO_01401, A0A5S9NNV7)
  D-glyceraldehyde 3-phosphate = dihydroxyacetone phosphate [RHEA:18585]

Sub-pathway: pyruvate from D-glyceraldehyde 3-phosphate
Step 2 of 5: phosphoglycerate kinase (EC 2.7.2.3). Genes: pgk (STARVERO_03093, A0A5S9PIU5)
  (2R)-3-phosphoglycerate + ATP = (2R)-3-phospho-glyceroyl phosphate + ADP [RHEA:14801]
Step 3 of 5: phosphoglycerate mutase (2,3-diphosphoglycerate-dependent) (EC 5.4.2.11); phosphoglycerate mutase (2,3-diphosphoglycerate-independent) (EC 5.4.2.12). Genes: gpmA (STARVERO_00271, A0A5S9N9L7)
  (2R)-2-phosphoglycerate = (2R)-3-phosphoglycerate [RHEA:15901]
Step 4 of 5: phosphopyruvate hydratase (EC 4.2.1.11). Genes: eno (STARVERO_01389, A0A5S9NNQ9)
  (2R)-2-phosphoglycerate = phosphoenolpyruvate + H2O [RHEA:10164]
Step 5 of 5: pyruvate kinase (EC 2.7.1.40). Genes: ttuE (STARVERO_02520, A0A5S9P8H1), STARVERO_02824 (A0A5S9PDP7)
  pyruvate + ATP = phosphoenolpyruvate + ADP + H(+) [RHEA:18157]
